Organism: Pelecanus crispus. Proteins placed by automatic annotation (unreviewed entries).

Other members. Genes: N334_02578 (A0A091SGT1), N334_08022 (A0A091SZU2)

Pathway: phosphatidylethanolamine biosynthesis (phospholipid metabolism) in Pelecanus crispus.
